L-tryptophan biosynthesis in Kroppenstedtia eburnea

Class: Amino-acid biosynthesis. Proteins placed by automatic annotation (unreviewed entries).

Sub-pathway: L-tryptophan from chorismate
Step 1 of 5: anthranilate synthase (EC 4.1.3.27). Genes: trpE (SAMN05421790_101212, A0A1N7IPX4)
  chorismate + L-glutamine = anthranilate + pyruvate + L-glutamate + H(+) [RHEA:21732]
Step 2 of 5: anthranilate phosphoribosyltransferase (EC 2.4.2.18). Genes: trpD (SAMN05421790_101213, A0A1N7IQ62)
  N-(5-phospho-beta-D-ribosyl)anthranilate + diphosphate = 5-phospho-alpha-D-ribose 1-diphosphate + anthranilate [RHEA:11768]
Step 3 of 5: phosphoribosylanthranilate isomerase (EC 5.3.1.24). Genes: trpF (SAMN05421790_101215, A0A1N7IQA4)
  N-(5-phospho-beta-D-ribosyl)anthranilate = 1-(2-carboxyphenylamino)-1-deoxy-D-ribulose 5-phosphate [RHEA:21540]
Step 4 of 5: indole-3-glycerol-phosphate synthase (EC 4.1.1.48). Genes: trpC (SAMN05421790_101214, A0A1N7IQ09)
  1-(2-carboxyphenylamino)-1-deoxy-D-ribulose 5-phosphate + H(+) = (1S,2R)-1-C-(indol-3-yl)glycerol 3-phosphate + CO2 + H2O [RHEA:23476]
Step 5 of 5: tryptophan synthase (EC 4.2.1.20). Genes: trpB (SAMN05421790_101216, A0A1N7IQ11), trpA (SAMN05421790_101217, A0A1N7IQ41)
  (1S,2R)-1-C-(indol-3-yl)glycerol 3-phosphate + L-serine = D-glyceraldehyde 3-phosphate + L-tryptophan + H2O [RHEA:10532]
